Organism: Mycolicibacterium gilvum Spyr1. Proteins placed by automatic annotation (unreviewed entries).

Sub-pathway: carbamoyl phosphate from L-arginine
Step 1 of 2: arginine deiminase (EC 3.5.3.6). Genes: arcA (Mspyr1_13250, E6TIY1)
  L-arginine + H2O = L-citrulline + NH4(+) [RHEA:19597]

Pathway: L-arginine degradation via ADI pathway (amino-acid degradation) in Mycolicibacterium gilvum Spyr1.
